Organism: Cucumis melo
Source: PlantRegMap
Method: promoter scan with the factor's binding motif, no further support

Genes with the motif in their promoter (578):
MELO3C017461, MELO3C012953, MELO3C021819, MELO3C023105, MELO3C019630, MELO3C016509, MELO3C011078, MELO3C003327, MELO3C025127, MELO3C006130, MELO3C022926, MELO3C013468, MELO3C008024, MELO3C006570, MELO3C009538, MELO3C024215, MELO3C008254, MELO3C020968, MELO3C004536, MELO3C019870, MELO3C019754, MELO3C003023, MELO3C000305, MELO3C004437, MELO3C000184,
MELO3C005900, MELO3C024603, MELO3C025975, MELO3C010537, MELO3C021197, MELO3C019037, MELO3C005933, MELO3C012076, MELO3C000340, MELO3C006041, MELO3C009231, MELO3C008719, MELO3C018236, MELO3C023545, MELO3C008337, MELO3C003593, MELO3C008919, MELO3C010318, MELO3C015403, MELO3C018364, MELO3C020353, MELO3C020238, MELO3C013305, MELO3C012410, MELO3C004824,
MELO3C009825, MELO3C016889, MELO3C012479, MELO3C006305, MELO3C002742, MELO3C008547, MELO3C014647, MELO3C016160, MELO3C017594, MELO3C013889, MELO3C007047, MELO3C016329, MELO3C016382, MELO3C008420, MELO3C008152, MELO3C022623, MELO3C016068, MELO3C005727, MELO3C003074, MELO3C012225, MELO3C021106, MELO3C010956, MELO3C009539, MELO3C014874, MELO3C005267,
MELO3C011638, MELO3C023734, MELO3C025230, MELO3C014041, MELO3C010412, MELO3C013895, MELO3C002145, MELO3C001147, MELO3C001484, MELO3C027287, MELO3C022347, MELO3C020718, MELO3C007387, MELO3C008258, MELO3C009210, MELO3C024167, MELO3C006202, MELO3C019411, MELO3C015088, MELO3C024833, MELO3C001133, MELO3C012461, MELO3C010436, MELO3C018757, MELO3C020536,
MELO3C022884, MELO3C009731, MELO3C009089, MELO3C010455, MELO3C019356, MELO3C015800, MELO3C006026, MELO3C013980, MELO3C011432, MELO3C016559, MELO3C024182, MELO3C009471, MELO3C009312, MELO3C008991, MELO3C006301, MELO3C003833, MELO3C013500, MELO3C007278, MELO3C004862, MELO3C013912, MELO3C009449, MELO3C021391, MELO3C002236, MELO3C011853, MELO3C026974,
MELO3C007221, MELO3C010966, MELO3C004353, MELO3C025983, MELO3C011885, MELO3C023758, MELO3C013833, MELO3C004448, MELO3C007164, MELO3C024799, MELO3C007811, MELO3C004625, MELO3C009755, MELO3C019439, MELO3C018523, MELO3C021091, MELO3C014211, MELO3C015400, MELO3C024013, MELO3C008621, MELO3C008246, MELO3C005164, MELO3C014888, MELO3C013990, MELO3C025565,
MELO3C003366, MELO3C006287, MELO3C005162, MELO3C003776, MELO3C012800, MELO3C009281, MELO3C024935, MELO3C015936, MELO3C023711, MELO3C023351, MELO3C012657, MELO3C017070, MELO3C016912, MELO3C014170, MELO3C003010, MELO3C010563, MELO3C015692, MELO3C020842, MELO3C007923, MELO3C000169, MELO3C011038, MELO3C002201, MELO3C024241, MELO3C001301, MELO3C022576,
MELO3C011745, MELO3C007197, MELO3C016216, MELO3C011119, MELO3C016094, MELO3C024183, MELO3C008273, MELO3C016553, MELO3C014676, MELO3C019251, MELO3C018934, MELO3C003984, MELO3C018720, MELO3C026550, MELO3C018293, MELO3C010022, MELO3C022670, MELO3C008508, MELO3C002322, MELO3C011022, MELO3C013679, MELO3C012619, MELO3C023167, MELO3C006468, MELO3C021151,
MELO3C007173, MELO3C010934, MELO3C019464, MELO3C009011, MELO3C012112, MELO3C008535, MELO3C026725, MELO3C021295, MELO3C010971, MELO3C011270, MELO3C014990, MELO3C001678, MELO3C016269, MELO3C018366, MELO3C009168, MELO3C019147, MELO3C003125, MELO3C010696, MELO3C009824, MELO3C000750, MELO3C013667, MELO3C021842, MELO3C009814, MELO3C022614, MELO3C018379,
MELO3C005824, MELO3C023923, MELO3C010819, MELO3C008251, MELO3C018893, MELO3C020262, MELO3C025612, MELO3C017788, MELO3C018043, MELO3C025155, MELO3C010602, MELO3C020535, MELO3C013965, MELO3C025191, MELO3C007791, MELO3C015543, MELO3C017077, MELO3C009412, MELO3C027099, MELO3C024658, MELO3C000680, MELO3C027360, MELO3C021631, MELO3C014774, MELO3C004429,
MELO3C018367, MELO3C001964, MELO3C021392, MELO3C017563, MELO3C011553, MELO3C007717, MELO3C023862, MELO3C007801, MELO3C023551, MELO3C000785, MELO3C018822, MELO3C004701, MELO3C016706, MELO3C004799, MELO3C006597, MELO3C007686, MELO3C005756, MELO3C010432, MELO3C019278, MELO3C004282, MELO3C017305, MELO3C014834, MELO3C021733, MELO3C021828, MELO3C011161,
MELO3C017220, MELO3C020890, MELO3C006083, MELO3C019869, MELO3C023965, MELO3C014720, MELO3C010833, MELO3C001530, MELO3C017276, MELO3C025380, MELO3C008871, MELO3C007769, MELO3C019203, MELO3C011035, MELO3C020339, MELO3C002768, MELO3C007620, MELO3C016320, MELO3C016992, MELO3C020826, MELO3C012510, MELO3C007643, MELO3C011376, MELO3C025338, MELO3C001776,
MELO3C006605, MELO3C010861, MELO3C023312, MELO3C002716, MELO3C011154, MELO3C004923, MELO3C003709, MELO3C023470, MELO3C002936, MELO3C012848, MELO3C012734, MELO3C022275, MELO3C022855, MELO3C002078, MELO3C015186, MELO3C015630, MELO3C007097, MELO3C024943, MELO3C008555, MELO3C014489, MELO3C022497, MELO3C019903, MELO3C016339, MELO3C018352, MELO3C003726,
MELO3C012823, MELO3C005834, MELO3C000435, MELO3C015551, MELO3C014860, MELO3C016263, MELO3C018894, MELO3C011799, MELO3C016267, MELO3C011269, MELO3C025882, MELO3C016903, MELO3C004480, MELO3C016584, MELO3C001042, MELO3C015997, MELO3C018396, MELO3C026293, MELO3C027230, MELO3C008214, MELO3C026384, MELO3C010407, MELO3C022204, MELO3C017396, MELO3C013800,
MELO3C024055, MELO3C001125, MELO3C023924, MELO3C018983, MELO3C014220, MELO3C006924, MELO3C017216, MELO3C004481, MELO3C023540, MELO3C011826, MELO3C014382, MELO3C000702, MELO3C007765, MELO3C022563, MELO3C024635, MELO3C000865, MELO3C016067, MELO3C024820, MELO3C012866, MELO3C002374, MELO3C007060, MELO3C013092, MELO3C015118, MELO3C003994, MELO3C010898,
MELO3C010857, MELO3C012511, MELO3C023686, MELO3C002509, MELO3C023368, MELO3C020811, MELO3C019225, MELO3C020211, MELO3C016112, MELO3C006964, MELO3C009901, MELO3C010484, MELO3C024515, MELO3C008513, MELO3C004036, MELO3C012239, MELO3C012516, MELO3C002164, MELO3C027415, MELO3C002417, MELO3C018144, MELO3C011489, MELO3C023935, MELO3C023606, MELO3C007423,
MELO3C005585, MELO3C026832, MELO3C012238, MELO3C015771, MELO3C020978, MELO3C018976, MELO3C015575, MELO3C015224, MELO3C020430, MELO3C010560, MELO3C023588, MELO3C011299, MELO3C007036, MELO3C017936, MELO3C011754, MELO3C023672, MELO3C009097, MELO3C026217, MELO3C005157, MELO3C016540, MELO3C012298, MELO3C008638, MELO3C014596, MELO3C002741, MELO3C014481,
MELO3C019352, MELO3C006286, MELO3C022797, MELO3C006601, MELO3C007761, MELO3C012601, MELO3C026629, MELO3C008604, MELO3C016365, MELO3C019853, MELO3C020714, MELO3C002344, MELO3C018140, MELO3C014578, MELO3C009038, MELO3C007673, MELO3C019598, MELO3C007739, MELO3C006710, MELO3C004546, MELO3C021397, MELO3C018947, MELO3C011087, MELO3C010494, MELO3C025823,
MELO3C021995, MELO3C002150, MELO3C022406, MELO3C016720, MELO3C010818, MELO3C019246, MELO3C026326, MELO3C011363, MELO3C006884, MELO3C005167, MELO3C002724, MELO3C008286, MELO3C013022, MELO3C024210, MELO3C025313, MELO3C020955, MELO3C006087, MELO3C006758, MELO3C013502, MELO3C014369, MELO3C006260, MELO3C020326, MELO3C010814, MELO3C006993, MELO3C006034,
MELO3C013581, MELO3C021183, MELO3C019981, MELO3C017444, MELO3C019261, MELO3C011140, MELO3C020941, MELO3C026862, MELO3C008917, MELO3C016209, MELO3C001533, MELO3C022927, MELO3C005671, MELO3C003133, MELO3C018470, MELO3C004556, MELO3C026210, MELO3C024974, MELO3C007037, MELO3C005476, MELO3C020780, MELO3C010621, MELO3C022869, MELO3C008510, MELO3C004928,
MELO3C010970, MELO3C007729, MELO3C008701, MELO3C026885, MELO3C023573, MELO3C003602, MELO3C013353, MELO3C009625, MELO3C002084, MELO3C024695, MELO3C002658, MELO3C016975, MELO3C018454, MELO3C013650, MELO3C009730, MELO3C002903, MELO3C014970, MELO3C006129, MELO3C008918, MELO3C003472, MELO3C007780, MELO3C014113, MELO3C025901, MELO3C006913, MELO3C010659,
MELO3C011706, MELO3C006895, MELO3C022922, MELO3C002968, MELO3C012044, MELO3C001869, MELO3C027329, MELO3C009261, MELO3C019542, MELO3C025848, MELO3C026050, MELO3C025584, MELO3C013117, MELO3C006812, MELO3C023730, MELO3C027314, MELO3C001040, MELO3C002077, MELO3C007039, MELO3C003502, MELO3C000211, MELO3C004937, MELO3C010053, MELO3C006342, MELO3C007559,
MELO3C016933, MELO3C020231, MELO3C003572, MELO3C024559, MELO3C011565, MELO3C006311, MELO3C023384, MELO3C009227, MELO3C013835, MELO3C018758, MELO3C000521, MELO3C000738, MELO3C008639, MELO3C011509, MELO3C021331, MELO3C013879, MELO3C023086, MELO3C000360, MELO3C011225, MELO3C022961, MELO3C025049, MELO3C006049, MELO3C020002, MELO3C017203, MELO3C011795,
MELO3C014003, MELO3C002891, MELO3C011448

Regulon: MELO3C016234 targets
